A KEGG organism pathway
Organism: Pyrus x bretschneideri (Chinese white pear) (Eukaryotes > Plants > Eudicots > Rose family)
Derived from the reference map by orthology, which does not show that the pathway is active here.

## Reaction sequence 1 (genes listed for only part of it)
1. L-Tryptophan => Tryptamine. L-Tryptophan <=> Tryptamine + CO2 (R00685, EC 4.1.1.105, 4.1.1.28). Catalysed by aromatic-L-amino-acid/L-tryptophan decarboxylase: 103954165, 103966072, 103927974.
2. Tryptamine => Serotonin. Reaction R12659. No gene is listed for this step.
3. Serotonin => N-Acetylserotonin. Acetyl-CoA + Serotonin <=> CoA + N-Acetylserotonin (R02911, EC 2.3.1.87). Catalysed by aralkylamine N-acetyltransferase: 103947313, 103930236.
4. N-Acetylserotonin => Melatonin. S-Adenosyl-L-methionine + N-Acetylserotonin <=> S-Adenosyl-L-homocysteine + Melatonin (R03130, EC 2.1.1.4). Catalysed by caffeic acid 3-O-methyltransferase / acetylserotonin O-methyltransferase / flavone 3'-O-methyltransferase: 103943506, 103927980, 103935025, 103935026, 103951568, 103951571, 103951578, 103943352, 103956347, 103951572, 103927981, 103927983; acetylserotonin O-methyltransferase, plant: 103965565, 103942548, 103936842, 103947834, 103947832.

## Further reactions
* 5-Hydroxy-L-tryptophan => Serotonin. 5-Hydroxy-L-tryptophan <=> Serotonin + CO2 (R02701, EC 4.1.1.28). Catalysed by aromatic-L-amino-acid/L-tryptophan decarboxylase: 103954165, 103966072, 103927974.
* Indole-3-acetate => 2-Oxoindole-3-acetate. Indole-3-acetate + 2-Oxoglutarate + Oxygen <=> 2-Oxoindole-3-acetate + Succinate + CO2 (R12501, EC 1.14.11.-). Catalysed by 2-oxoglutarate-dependent dioxygenase: 103950206, 103959128, 103959132, 103959133, 103959134, 103959195, 103948148, 103959131.
* Indole-3-acetaldehyde => Indole-3-acetate. Indole-3-acetaldehyde + NAD+ + H2O <=> Indole-3-acetate + NADH + H+ (R02678, EC 1.2.1.3). Catalysed by aldehyde dehydrogenase (NAD+): 103953515, 103953517, 103946793, 103938024, 103967503, 103967515, 103941661, 103966741; aldehyde dehydrogenase family 7 member A1: 103950259, 103929705.
* Indolepyruvate => Indole-3-acetate. Indolepyruvate + NADPH + H+ + Oxygen <=> Indole-3-acetate + NADP+ + H2O + CO2 (R10181, EC 1.14.13.168). Catalysed by indole-3-pyruvate monooxygenase: 103931033, 103946827, 103934827, 103951190, 103951191, 103951192, 103955340, 103965213, 103965215, 103962964, 103962018, 103935368, 103934826, 103960710, 103960183, 103966087, 103957487.
* Indolepyruvate => L-Tryptophan. L-Methionine + Indolepyruvate <=> 4-Methylthio-2-oxobutanoic acid + L-Tryptophan (R12055, EC 2.6.1.-). Catalysed by aromatic aminotransferase: 103931295, 103952230.
* (Indol-3-yl)acetamide => Indole-3-acetate. (Indol-3-yl)acetamide + H2O <=> Indole-3-acetate + Ammonia (R03096, EC 3.5.1.4). Catalysed by amidase: 103941912, 103941914, 103941916, 103941918, 103941510, 103941511, 103940933, 103940936, 103966262, 103938365, 103966257, 103966235, 103966255, 103966256, 103966236, 103941917.
* L-Tryptophan => Indolepyruvate. L-Tryptophan + Pyruvate <=> Indolepyruvate + L-Alanine (R10180, EC 2.6.1.99). Catalysed by L-tryptophan---pyruvate aminotransferase: 103952975, 103949799.
* 2-Oxoadipate => Glutaryl-CoA. 2-Oxoadipate + CoA + NAD+ <=> Glutaryl-CoA + CO2 + NADH + H+ (R01933, EC 1.2.1.-). Catalysed by dihydrolipoyl dehydrogenase: 103940492, 103961256, 103959321; 2-oxoglutarate dehydrogenase E2 component (dihydrolipoamide succinyltransferase): 103951386, 103944548, 103938807.
* Acetoacetyl-CoA => Acetyl-CoA. 2 Acetyl-CoA <=> CoA + Acetoacetyl-CoA (R00238, EC 2.3.1.9). Catalysed by acetyl-CoA C-acetyltransferase: 103951803, 103942606, 103963719.
* 5-Hydroxykynurenine => 5-Hydroxykynurenamine. 5-Hydroxykynurenamine + CO2 <=> 5-Hydroxykynurenine (R04909, EC 4.1.1.28). Catalysed by aromatic-L-amino-acid/L-tryptophan decarboxylase: 103954165, 103966072, 103927974.
* 5-Hydroxyindoleacetaldehyde => 5-Hydroxyindoleacetate. 5-Hydroxyindoleacetaldehyde + NAD+ + H2O <=> 5-Hydroxyindoleacetate + H+ + NADH (R04903, EC 1.2.1.3). Catalysed by aldehyde dehydrogenase (NAD+): 103953515, 103953517, 103946793, 103938024, 103967503, 103967515, 103941661, 103966741; aldehyde dehydrogenase family 7 member A1: 103950259, 103929705.

Name of this pathway: Tryptophan metabolism - Pyrus x bretschneideri (Chinese white pear)
KEGG pathway pxb00380
Class: Metabolism > Amino acid metabolism
